Organism: Durio zibethinus
Source: MapMan bin assignment (PLAZA 5.0)

Genes assigned to this bin (1):
- Duzib177G0962

MapMan bin: RNA processing > organelle machinery > pre-mRNA splicing > plastidial RNA splicing > group-II intron splicing > basal splicing factor (RH3)
Identifier: 16.11.4.1.1.5
Parent bin: RNA processing > organelle machinery > pre-mRNA splicing > plastidial RNA splicing > group-II intron splicing
